A KEGG organism pathway
Organism: Pelecanus crispus (Dalmatian pelican) (Eukaryotes > Animals > Birds > other Neoaves)
Derived from the reference map by orthology, which does not show that the pathway is active here.

[Reaction sequence 1]
1. AMP => IMP. AMP + H2O <=> IMP + Ammonia (R00181, EC 3.5.4.6). Catalysed by AMP deaminase: AMPD1 (104024647), AMPD3 (104035461).
2. IMP => Inosine. IMP + H2O <=> Inosine + Orthophosphate (R01126, EC 3.1.3.5). Catalysed by 5'-nucleotidase: NT5C (104024373), NT5C2 (104024636), NT5C1A (104025400), NT5C1B (104025871), NT5M (104032251), 104038609.
3. From the substrate of step 1: AMP => Adenosine. AMP + H2O <=> Adenosine + Orthophosphate (R00183, EC 3.1.3.5). Catalysed by 5'-nucleotidase: NT5C, NT5C2, NT5C1A, NT5C1B, NT5M, 104038609.
4. Adenosine => Inosine. Adenosine + H2O <=> Inosine + Ammonia (R01560, EC 3.5.4.4). Catalysed by adenosine deaminase: ADA (104024172); purine-nucleoside/S-methyl-5'-thioadenosine phosphorylase / adenosine deaminase: LACC1 (104023979); adenosine deaminase CECR1: ADA2 (104038725).
5. Inosine <=> Hypoxanthine. Inosine + Orthophosphate <=> Hypoxanthine + alpha-D-Ribose 1-phosphate (R01863, EC 2.4.2.1). Catalysed by purine-nucleoside phosphorylase: PNP (104033712); purine-nucleoside/S-methyl-5'-thioadenosine phosphorylase / adenosine deaminase: LACC1.
6. Hypoxanthine => Xanthine. Hypoxanthine + NAD+ + H2O <=> Xanthine + NADH + H+ (R01768, EC 1.17.1.4). Catalysed by xanthine dehydrogenase/oxidase: XDH (104029369). Alternatively: Hypoxanthine + Oxygen + H2O <=> Xanthine + Hydrogen peroxide (R01769, EC 1.17.3.2). Catalysed by xanthine dehydrogenase/oxidase: XDH.
7. Xanthine => Urate. Xanthine + NAD+ + H2O <=> Urate + NADH + H+ (R02103, EC 1.17.1.4). Catalysed by xanthine dehydrogenase/oxidase: XDH. Alternatively: Xanthine + H2O + Oxygen <=> Urate + Hydrogen peroxide (R02107, EC 1.17.3.2). Catalysed by xanthine dehydrogenase/oxidase: XDH.

[Reaction sequence 2]
1. IMP => N6-(1,2-Dicarboxyethyl)-AMP. GTP + IMP + L-Aspartate <=> GDP + Orthophosphate + N6-(1,2-Dicarboxyethyl)-AMP (R01135, EC 6.3.4.4). Catalysed by adenylosuccinate synthase: ADSS2 (104024863), ADSS1 (104032829).
2. N6-(1,2-Dicarboxyethyl)-AMP => AMP. N6-(1,2-Dicarboxyethyl)-AMP <=> Fumarate + AMP (R01083, EC 4.3.2.2). Catalysed by adenylosuccinate lyase: ADSL (104028220).
3. AMP <=> ADP. ATP + AMP <=> 2 ADP (R00127, EC 2.7.4.3). Catalysed by adenylate kinase: AK8 (104023871), AK4 (104026171), AK1 (104028484), AK5 (104030701), AK2 (104031725); adenylate kinase: AK6 (104024437); adenylate/nucleoside-diphosphate kinase: AK9 (104036851). Alternatively: Nucleoside triphosphate + AMP <=> NDP + ADP (R00333, EC 2.7.4.10). Catalysed by nucleoside-triphosphate--adenylate kinase: AK3 (104032790).
4. ADP <=> ATP. ATP + NDP <=> ADP + Nucleoside triphosphate (R00331, EC 2.7.4.6). Catalysed by nucleoside-diphosphate kinase: 104024301, 104025919, NME6 (104026267), 104033984, NME7 (104038603); adenylate/nucleoside-diphosphate kinase: AK9.

[Reaction sequence 3]
1. IMP => Xanthosine 5'-phosphate. IMP + NAD+ + H2O <=> Xanthosine 5'-phosphate + NADH + H+ (R01130, EC 1.1.1.205). Catalysed by IMP dehydrogenase: IMPDH2 (104028535).
2. Xanthosine 5'-phosphate => GMP. ATP + Xanthosine 5'-phosphate + Ammonia <=> AMP + Diphosphate + GMP (R01230, EC 6.3.5.2). Catalysed by GMP synthase (glutamine-hydrolysing): GMPS (104030200). Alternatively: ATP + Xanthosine 5'-phosphate + L-Glutamine + H2O <=> AMP + Diphosphate + GMP + L-Glutamate (R01231, EC 6.3.5.2). Catalysed by GMP synthase (glutamine-hydrolysing): GMPS.
3. GMP <=> GDP. ATP + GMP <=> ADP + GDP (R00332, EC 2.7.4.8). Catalysed by guanylate kinase: GUK1 (104026969).
4. GDP <=> GTP. ATP + GDP <=> ADP + GTP (R00330, EC 2.7.4.6). Catalysed by nucleoside-diphosphate kinase: 104024301, 104025919, NME6, 104033984, NME7; adenylate/nucleoside-diphosphate kinase: AK9.

[Reaction sequence 4]
1. GMP => Guanosine. GMP + H2O <=> Guanosine + Orthophosphate (R01227, EC 3.1.3.5). Catalysed by 5'-nucleotidase: NT5C, NT5C2, NT5C1A, NT5C1B, NT5M, 104038609.
2. Guanosine <=> Guanine. Guanosine + Orthophosphate <=> Guanine + alpha-D-Ribose 1-phosphate (R02147, EC 2.4.2.1). Catalysed by purine-nucleoside phosphorylase: PNP; purine-nucleoside/S-methyl-5'-thioadenosine phosphorylase / adenosine deaminase: LACC1.
3. Guanine => Xanthine. Guanine + H2O <=> Xanthine + Ammonia (R01676, EC 3.5.4.3). Catalysed by guanine deaminase: GDA (104024964).
4. Xanthine => Urate. Reaction R02103 (XDH), as in step 7 of reaction sequence 1. Alternatively: Reaction R02107 (XDH), as in step 7 of reaction sequence 1.

[Reaction sequence 5]
1. ADP => dADP. dADP + Thioredoxin disulfide + H2O <=> Thioredoxin + ADP (R02017, EC 1.17.4.1). Catalysed by ribonucleoside-diphosphate reductase subunit M1: RRM1 (104031505); ribonucleoside-diphosphate reductase subunit M2: RRM2B (104025863), RRM2 (104027360).
2. dADP <=> dATP. ATP + dADP <=> ADP + dATP (R01137, EC 2.7.4.6). Catalysed by nucleoside-diphosphate kinase: 104024301, 104025919, NME6, 104033984, NME7; adenylate/nucleoside-diphosphate kinase: AK9.
3. New starting compound: GDP => dGDP. dGDP + Thioredoxin disulfide + H2O <=> GDP + Thioredoxin (R02019, EC 1.17.4.1). Catalysed by ribonucleoside-diphosphate reductase subunit M1: RRM1; ribonucleoside-diphosphate reductase subunit M2: RRM2B, RRM2.
4. dGDP <=> dGTP. ATP + dGDP <=> ADP + dGTP (R01857, EC 2.7.4.6). Catalysed by nucleoside-diphosphate kinase: 104024301, 104025919, NME6, 104033984, NME7; adenylate/nucleoside-diphosphate kinase: AK9.
5. New starting compound: CDP => dCDP. dCDP + Thioredoxin disulfide + H2O <=> Thioredoxin + CDP (R02024, EC 1.17.4.1). Catalysed by ribonucleoside-diphosphate reductase subunit M1: RRM1; ribonucleoside-diphosphate reductase subunit M2: RRM2B, RRM2.
6. dCDP => dCTP. ATP + dCDP <=> ADP + dCTP (R02326, EC 2.7.4.6). Catalysed by nucleoside-diphosphate kinase: 104024301, 104025919, NME6, 104033984, NME7; adenylate/nucleoside-diphosphate kinase: AK9.
7. New starting compound: UDP => dUDP. dUDP + Thioredoxin disulfide + H2O <=> Thioredoxin + UDP (R02018, EC 1.17.4.1). Catalysed by ribonucleoside-diphosphate reductase subunit M1: RRM1; ribonucleoside-diphosphate reductase subunit M2: RRM2B, RRM2.
8. dUDP => dUTP. ATP + dUDP <=> ADP + dUTP (R02331, EC 2.7.4.6). Catalysed by nucleoside-diphosphate kinase: 104024301, 104025919, NME6, 104033984, NME7; adenylate/nucleoside-diphosphate kinase: AK9.

[Reaction sequence 6 (genes listed for only part of it)]
1. 5-Phospho-alpha-D-ribose 1-diphosphate + L-Glutamine => 5-Phosphoribosylamine. 5-Phosphoribosylamine + Diphosphate + L-Glutamate <=> L-Glutamine + 5-Phospho-alpha-D-ribose 1-diphosphate + H2O (R01072, EC 2.4.2.14). Catalysed by amidophosphoribosyltransferase: PPAT (104037159).
2. 5-Phosphoribosylamine => 5'-Phosphoribosylglycinamide. ATP + 5-Phosphoribosylamine + Glycine <=> ADP + Orthophosphate + 5'-Phosphoribosylglycinamide (R04144, EC 6.3.4.13). Catalysed by phosphoribosylamine--glycine ligase / phosphoribosylglycinamide formyltransferase / phosphoribosylformylglycinamidine cyclo-ligase: GART (104037837), 104037838.
3. 5'-Phosphoribosylglycinamide => 5'-Phosphoribosyl-N-formylglycinamide. 10-Formyltetrahydrofolate + 5'-Phosphoribosylglycinamide <=> Tetrahydrofolate + 5'-Phosphoribosyl-N-formylglycinamide (R04325, EC 2.1.2.2). Catalysed by phosphoribosylamine--glycine ligase / phosphoribosylglycinamide formyltransferase / phosphoribosylformylglycinamidine cyclo-ligase: GART, 104037838.
4. 5'-Phosphoribosyl-N-formylglycinamide => 2-(Formamido)-N1-(5'-phosphoribosyl)acetamidine. Reaction R04463. No gene is listed for this step.
5. 2-(Formamido)-N1-(5'-phosphoribosyl)acetamidine => Aminoimidazole ribotide. ATP + 2-(Formamido)-N1-(5'-phosphoribosyl)acetamidine <=> ADP + Orthophosphate + Aminoimidazole ribotide (R04208, EC 6.3.3.1). Catalysed by phosphoribosylamine--glycine ligase / phosphoribosylglycinamide formyltransferase / phosphoribosylformylglycinamidine cyclo-ligase: GART, 104037838.
6. Aminoimidazole ribotide => 5-Carboxyamino-1-(5-phospho-D-ribosyl)imidazole. Reaction R07404. No gene is listed for this step.
7. 5-Carboxyamino-1-(5-phospho-D-ribosyl)imidazole <=> 1-(5-Phospho-D-ribosyl)-5-amino-4-imidazolecarboxylate. Reaction R07405. No gene is listed for this step.
  Alternative to steps 6-7: Aminoimidazole ribotide <=> 1-(5-Phospho-D-ribosyl)-5-amino-4-imidazolecarboxylate. 1-(5-Phospho-D-ribosyl)-5-amino-4-imidazolecarboxylate <=> Aminoimidazole ribotide + CO2 (R04209, EC 4.1.1.21). Catalysed by phosphoribosylaminoimidazole carboxylase / phosphoribosylaminoimidazole-succinocarboxamide synthase: 104024908.
8. 1-(5-Phospho-D-ribosyl)-5-amino-4-imidazolecarboxylate <=> 1-(5'-Phosphoribosyl)-5-amino-4-(N-succinocarboxamide)-imidazole. ATP + 1-(5-Phospho-D-ribosyl)-5-amino-4-imidazolecarboxylate + L-Aspartate <=> ADP + Orthophosphate + 1-(5'-Phosphoribosyl)-5-amino-4-(N-succinocarboxamide)-imidazole (R04591, EC 6.3.2.6). Catalysed by phosphoribosylaminoimidazole carboxylase / phosphoribosylaminoimidazole-succinocarboxamide synthase: 104024908.
9. 1-(5'-Phosphoribosyl)-5-amino-4-(N-succinocarboxamide)-imidazole <=> 1-(5'-Phosphoribosyl)-5-amino-4-imidazolecarboxamide. 1-(5'-Phosphoribosyl)-5-amino-4-(N-succinocarboxamide)-imidazole <=> Fumarate + 1-(5'-Phosphoribosyl)-5-amino-4-imidazolecarboxamide (R04559, EC 4.3.2.2). Catalysed by adenylosuccinate lyase: ADSL.
10. 1-(5'-Phosphoribosyl)-5-amino-4-imidazolecarboxamide => 1-(5'-Phosphoribosyl)-5-formamido-4-imidazolecarboxamide. 10-Formyltetrahydrofolate + 1-(5'-Phosphoribosyl)-5-amino-4-imidazolecarboxamide <=> Tetrahydrofolate + 1-(5'-Phosphoribosyl)-5-formamido-4-imidazolecarboxamide (R04560, EC 2.1.2.3). Catalysed by phosphoribosylaminoimidazolecarboxamide formyltransferase / IMP cyclohydrolase: ATIC (104024527).
11. 1-(5'-Phosphoribosyl)-5-formamido-4-imidazolecarboxamide <=> IMP. IMP + H2O <=> 1-(5'-Phosphoribosyl)-5-formamido-4-imidazolecarboxamide (R01127, EC 3.5.4.10). Catalysed by phosphoribosylaminoimidazolecarboxamide formyltransferase / IMP cyclohydrolase: ATIC.

[Further reactions]
  Urate => 5-Hydroxyisourate. Urate + Oxygen + H2O <=> 5-Hydroxyisourate + Hydrogen peroxide (R02106, EC 1.7.3.3). Catalysed by urate oxidase: 104028066.
  D-Ribose 5-phosphate => 5-Phospho-alpha-D-ribose 1-diphosphate. ATP + D-Ribose 5-phosphate <=> AMP + 5-Phospho-alpha-D-ribose 1-diphosphate (R01049, EC 2.7.6.1). Catalysed by ribose-phosphate pyrophosphokinase: PRPS2 (104028633).
  1-(5'-Phosphoribosyl)-5-amino-4-imidazolecarboxamide <=> 5-Amino-4-imidazolecarboxyamide. 1-(5'-Phosphoribosyl)-5-amino-4-imidazolecarboxamide + Diphosphate <=> 5-Amino-4-imidazolecarboxyamide + 5-Phospho-alpha-D-ribose 1-diphosphate (R04378, EC 2.4.2.7). Catalysed by adenine phosphoribosyltransferase: APRT (104039044).
  Hypoxanthine => IMP. IMP + Diphosphate <=> Hypoxanthine + 5-Phospho-alpha-D-ribose 1-diphosphate (R01132, EC 2.4.2.8). Catalysed by hypoxanthine phosphoribosyltransferase: HPRT1 (104025937), 104026653.
  Adenine <=> Deoxyadenosine. Deoxyadenosine + Orthophosphate <=> Adenine + 2-Deoxy-D-ribose 1-phosphate (R02557, EC 2.4.2.1). Catalysed by purine-nucleoside phosphorylase: PNP.
  Deoxyadenosine => dAMP. ATP + Deoxyadenosine <=> ADP + dAMP (R02089, EC 2.7.1.76). Catalysed by deoxycitidine/deoxyadenosine/deoxyguanosine kinase: 104025699, DCK (104032869).
  dAMP <=> dADP. ATP + dAMP <=> ADP + dADP (R01547, EC 2.7.4.3). Catalysed by adenylate kinase: AK8, AK4, AK1, AK5, AK2; adenylate kinase: AK6; adenylate/nucleoside-diphosphate kinase: AK9.
  dAMP <=> Deoxyadenosine. dAMP + H2O <=> Deoxyadenosine + Orthophosphate (R02088, EC 3.1.3.5, 3.1.3.89). Catalysed by 5'-nucleotidase: NT5C, NT5C2, NT5C1A, NT5C1B, NT5M, 104038609; 5'-deoxynucleotidase: 104029213.
  Deoxyadenosine => Deoxyinosine. Deoxyadenosine + H2O <=> Deoxyinosine + Ammonia (R02556, EC 3.5.4.4). Catalysed by adenosine deaminase: ADA; adenosine deaminase CECR1: ADA2.
  Deoxyinosine <=> Hypoxanthine. Deoxyinosine + Orthophosphate <=> Hypoxanthine + 2-Deoxy-D-ribose 1-phosphate (R02748, EC 2.4.2.1). Catalysed by purine-nucleoside phosphorylase: PNP.
  Adenine => 8-Hydroxyadenine. Adenine + NAD+ + H2O <=> 8-Hydroxyadenine + NADH + H+ (R12987, EC 1.17.1.4). Catalysed by xanthine dehydrogenase/oxidase: XDH.
  8-Hydroxyadenine => 2,8-Dihydroxyadenine. 8-Hydroxyadenine + NAD+ + H2O <=> 2,8-Dihydroxyadenine + NADH + H+ (R12988, EC 1.17.1.4). Catalysed by xanthine dehydrogenase/oxidase: XDH.
  8-Hydroxyadenine => 2,8-Dihydroxyadenine. 8-Hydroxyadenine + H2O + Oxygen <=> 2,8-Dihydroxyadenine + Hydrogen peroxide (R12990, EC 1.17.3.2). Catalysed by xanthine dehydrogenase/oxidase: XDH.
  Adenine => 8-Hydroxyadenine. Adenine + H2O + Oxygen <=> 8-Hydroxyadenine + Hydrogen peroxide (R12989, EC 1.17.3.2). Catalysed by xanthine dehydrogenase/oxidase: XDH.
  AMP <=> Adenine. AMP + Diphosphate <=> Adenine + 5-Phospho-alpha-D-ribose 1-diphosphate (R00190, EC 2.4.2.7). Catalysed by adenine phosphoribosyltransferase: APRT.
  Adenosine <=> AMP. ATP + Adenosine <=> ADP + AMP (R00185, EC 2.7.1.20). Catalysed by adenosine kinase: ADK (104029019).
  Adenosine <=> Adenine. Adenosine + Orthophosphate <=> Adenine + alpha-D-Ribose 1-phosphate (R01561, EC 2.4.2.1). Catalysed by purine-nucleoside phosphorylase: PNP; purine-nucleoside/S-methyl-5'-thioadenosine phosphorylase / adenosine deaminase: LACC1.
  Xanthine => Xanthosine 5'-phosphate. Xanthosine 5'-phosphate + Diphosphate <=> Xanthine + 5-Phospho-alpha-D-ribose 1-diphosphate (R02142, EC 2.4.2.8). Catalysed by hypoxanthine phosphoribosyltransferase: HPRT1, 104026653.
  Xanthosine 5'-phosphate => Xanthosine. Xanthosine 5'-phosphate + H2O <=> Xanthosine + Orthophosphate (R02719, EC 3.1.3.5). Catalysed by 5'-nucleotidase: NT5C, NT5C2, NT5C1A, NT5C1B, NT5M, 104038609.
  Xanthosine <=> Xanthine. Xanthosine + Orthophosphate <=> Xanthine + alpha-D-Ribose 1-phosphate (R02297, EC 2.4.2.1). Catalysed by purine-nucleoside phosphorylase: PNP.
  ADP => AMP. ADP + H2O <=> AMP + Orthophosphate (R00122, EC 3.6.1.5). Catalysed by apyrase: 104033773, ENTPD1 (104034741), ENTPD3 (104035940), ENTPD8 (104036129).
  P1,P4-Bis(5'-adenosyl)tetraphosphate => ATP. P1,P4-Bis(5'-adenosyl)tetraphosphate + H2O <=> ATP + AMP (R00184, EC 3.6.1.17). Catalysed by bis(5'-nucleosidyl)-tetraphosphatase: NUDT2 (104024248).
  ATP => ADP. ATP + H2O <=> ADP + Orthophosphate (R00086, EC 3.6.1.15, 3.6.1.5, 3.6.1.-). Catalysed by adenosinetriphosphatase: ENTPD2 (104024315); apyrase: 104033773, ENTPD1, ENTPD3, ENTPD8; nucleoside-triphosphatase: NTPCR (104033477).
  ATP => AMP. ATP + H2O <=> AMP + Diphosphate (R00087, EC 3.6.1.9). Catalysed by ectonucleotide pyrophosphatase/phosphodiesterase family member 1/3: ENPP1 (104029401), ENPP3 (104034897).
  ATP => 3',5'-Cyclic AMP. ATP <=> 3',5'-Cyclic AMP + Diphosphate (R00089, EC 4.6.1.1). Catalysed by adenylate cyclase 2: ADCY2 (104031366); adenylate cyclase 5: ADCY5 (104024554); adenylate cyclase 7: ADCY7 (104031527); adenylate cyclase 8: ADCY8 (104028976); adenylate cyclase 9: ADCY9 (104028600).
  3',5'-Cyclic AMP => AMP. 3',5'-Cyclic AMP + H2O <=> AMP (R00191, EC 3.1.4.17, 3.1.4.53). Catalysed by cAMP-specific phosphodiesterase 4: PDE4D (104029378), PDE4B (104037710); cGMP-inhibited 3',5'-cyclic phosphodiesterase B: PDE3B (104030892); calcium/calmodulin-dependent 3',5'-cyclic nucleotide phosphodiesterase: PDE1A (104030149), PDE1A (104032451); high affinity cAMP-specific 3',5'-cyclic phosphodiesterase 7: PDE7A (104031316), PDE7B (104031750); high affinity cAMP-specific and IBMX-insensitive 3',5'-cyclic phosphodiesterase 8: PDE8B (104029036), PDE8A (104033255); cAMP and cAMP-inhibited cGMP 3',5'-cyclic phosphodiesterase 10: PDE10A (104032575); cGMP-inhibited 3',5'-cyclic phosphodiesterase A: PDE3A (104030069).
  GMP => IMP. IMP + Ammonia + NADP+ <=> GMP + NADPH + H+ (R01134, EC 1.7.1.7). Catalysed by GMP reductase: GMPR (104029343).
  Guanine => GMP. GMP + Diphosphate <=> Guanine + 5-Phospho-alpha-D-ribose 1-diphosphate (R01229, EC 2.4.2.8). Catalysed by hypoxanthine phosphoribosyltransferase: HPRT1, 104026653.
  GDP => GMP. GDP + H2O <=> GMP + Orthophosphate (R00328, EC 3.6.1.5, 3.6.1.6). Catalysed by apyrase: 104033773, ENTPD1, ENTPD3, ENTPD8; ectonucleoside triphosphate diphosphohydrolase 5/6: ENTPD6 (104024189), ENTPD5 (104025351); soluble calcium-activated nucleotidase 1: CANT1 (104024933); ectonucleoside triphosphate diphosphohydrolase 4: ENTPD4 (104025895).
  dGTP => dGMP. dGTP + H2O <=> dGMP + Diphosphate (R01855, EC 3.6.1.-). Catalysed by XTP/dITP diphosphohydrolase: ITPA (104025489).
  dGMP <=> Deoxyguanosine. dGMP + H2O <=> Deoxyguanosine + Orthophosphate (R01968, EC 3.1.3.5, 3.1.3.89). Catalysed by 5'-nucleotidase: NT5C, NT5C2, NT5C1A, NT5C1B, NT5M, 104038609; 5'-deoxynucleotidase: 104029213.
  Deoxyguanosine <=> dGMP. ATP + Deoxyguanosine <=> ADP + dGMP (R01967, EC 2.7.1.113). Catalysed by deoxycitidine/deoxyadenosine/deoxyguanosine kinase: 104025699, DCK.
  dGMP <=> dGDP. ATP + dGMP <=> ADP + dGDP (R02090, EC 2.7.4.8). Catalysed by guanylate kinase: GUK1.
  N6-Succino-2-amino-2'-deoxyadenylate => dZMP. N6-Succino-2-amino-2'-deoxyadenylate <=> dZMP + Fumarate (R12851, EC 4.3.2.2). Catalysed by adenylosuccinate lyase: ADSL.
  dZMP => dZDP. dZMP + ATP <=> dZDP + ADP (R12852, EC 2.7.4.8). Catalysed by guanylate kinase: GUK1.
  dZDP => dZTP. dZDP + ATP <=> dZTP + ADP (R12853, EC 2.7.4.6). Catalysed by nucleoside-diphosphate kinase: 104024301, 104025919, NME6, 104033984, NME7.
  Deoxyguanosine <=> Guanine. Deoxyguanosine + Orthophosphate <=> Guanine + 2-Deoxy-D-ribose 1-phosphate (R01969, EC 2.4.2.1). Catalysed by purine-nucleoside phosphorylase: PNP.
  GTP => GDP. GTP + H2O <=> GDP + Orthophosphate (R00335, EC 3.6.1.5). Catalysed by apyrase: 104033773, ENTPD1, ENTPD3, ENTPD8.
  GTP => GMP. GTP + H2O <=> GMP + Diphosphate (R00426, EC 3.6.1.9). Catalysed by ectonucleotide pyrophosphatase/phosphodiesterase family member 1/3: ENPP1, ENPP3.
  GTP => 3',5'-Cyclic GMP. GTP <=> 3',5'-Cyclic GMP + Diphosphate (R00434, EC 4.6.1.1, 4.6.1.2). Catalysed by adenylate cyclase 2: ADCY2; adenylate cyclase 5: ADCY5; adenylate cyclase 7: ADCY7; adenylate cyclase 8: ADCY8; adenylate cyclase 9: ADCY9; guanylate cyclase soluble subunit alpha: GUCY1A1 (104027181); guanylate cyclase soluble subunit beta: 104027638, GUCY1B1 (104031794); heat-stable enterotoxin receptor: GUCY2C (104036062); guanylate cyclase 2F: GUCY2F (104026628); atrial natriuretic peptide receptor 2: 104031031.
  3',5'-Cyclic GMP => GMP. 3',5'-Cyclic GMP + H2O <=> GMP (R01234, EC 3.1.4.17, 3.1.4.35). Catalysed by cGMP-inhibited 3',5'-cyclic phosphodiesterase B: PDE3B; calcium/calmodulin-dependent 3',5'-cyclic nucleotide phosphodiesterase: PDE1A; rod cGMP-specific 3',5'-cyclic phosphodiesterase subunit beta: PDE6B (104034528); cone cGMP-specific 3',5'-cyclic phosphodiesterase subunit alpha': PDE6C (104024560); retinal rod rhodopsin-sensitive cGMP 3',5'-cyclic phosphodiesterase subunit delta: PDE6D (104035376); retinal cone rhodopsin-sensitive cGMP 3',5'-cyclic phosphodiesterase subunit gamma: PDE6H (104031064); high affinity cGMP-specific 3',5'-cyclic phosphodiesterase 9: PDE9A (104023901); cGMP-specific 3',5'-cyclic phosphodiesterase: PDE5A (104034208); cAMP and cAMP-inhibited cGMP 3',5'-cyclic phosphodiesterase 10: PDE10A; cGMP-inhibited 3',5'-cyclic phosphodiesterase A: PDE3A.
  GTP => P1,P4-Bis(5'-guanosyl) tetraphosphate. P1,P4-Bis(5'-guanosyl) tetraphosphate + H2O <=> GTP + GMP (R01232, EC 3.6.1.17). Catalysed by bis(5'-nucleosidyl)-tetraphosphatase: NUDT2.
  P1,P3-Bis(5'-adenosyl) triphosphate => ADP. P1,P3-Bis(5'-adenosyl) triphosphate + H2O <=> ADP + AMP (R00187, EC 3.6.1.29). Catalysed by bis(5'-adenosyl)-triphosphatase: FHIT (104035577); ectonucleotide pyrophosphatase/phosphodiesterase family member 4: ENPP4 (104038699).
  ITP => IDP. ITP + H2O <=> IDP + Orthophosphate (R00719, EC 3.6.1.5). Catalysed by apyrase: 104033773, ENTPD1, ENTPD3, ENTPD8.
  IDP <=> ITP. ATP + IDP <=> ADP + ITP (R00722, EC 2.7.4.6). Catalysed by nucleoside-diphosphate kinase: 104024301, 104025919, NME6, 104033984, NME7; adenylate/nucleoside-diphosphate kinase: AK9.
  ITP => IMP. ITP + H2O <=> IMP + Diphosphate (R00720, EC 3.6.1.66). Catalysed by XTP/dITP diphosphohydrolase: ITPA.
  IDP => IMP. IDP + H2O <=> IMP + Orthophosphate (R00961, EC 3.6.1.5, 3.6.1.6). Catalysed by apyrase: 104033773, ENTPD1, ENTPD3, ENTPD8; ectonucleoside triphosphate diphosphohydrolase 5/6: ENTPD6, ENTPD5; soluble calcium-activated nucleotidase 1: CANT1; ectonucleoside triphosphate diphosphohydrolase 4: ENTPD4.
  ADP-ribose => D-Ribose 5-phosphate. ADP-ribose + H2O <=> AMP + D-Ribose 5-phosphate (R01054, EC 3.6.1.13, 3.6.1.53). Catalysed by manganese-dependent ADP-ribose/CDP-alcohol diphosphatase: ADPRM (104036996); ADP-ribose diphosphatase / 8-oxo-dGDP phosphatase / ADP-D-ribose pyrophosphorylase: NUDT5 (104035604); ADP-ribose diphosphatase: NUDT9 (104024942).
  alpha-D-Ribose 1-phosphate <=> D-Ribose 5-phosphate (R01057, EC 5.4.2.2, 5.4.2.7). Catalysed by phosphoglucomutase: PGM1 (104036275); phosphoglucomutase / phosphopentomutase: PGM2 (104024962).
  P1,P4-Bis(5'-xanthosyl) tetraphosphate => XTP. P1,P4-Bis(5'-xanthosyl) tetraphosphate + H2O <=> XTP + Xanthosine 5'-phosphate (R02805, EC 3.6.1.17). Catalysed by bis(5'-nucleosidyl)-tetraphosphatase: NUDT2.
  XTP => Xanthosine 5'-phosphate. XTP + H2O <=> Xanthosine 5'-phosphate + Diphosphate (R02720, EC 3.6.1.66). Catalysed by XTP/dITP diphosphohydrolase: ITPA.
  dIDP <=> dITP. ATP + dIDP <=> ADP + dITP (R03530, EC 2.7.4.6). Catalysed by nucleoside-diphosphate kinase: 104024301, 104025919, NME6, 104033984, NME7; adenylate/nucleoside-diphosphate kinase: AK9.
  dITP => 2'-Deoxyinosine 5'-phosphate. dITP + H2O <=> 2'-Deoxyinosine 5'-phosphate + Diphosphate (R03531, EC 3.6.1.66). Catalysed by XTP/dITP diphosphohydrolase: ITPA.
  Sulfate => Adenylyl sulfate. ATP + Sulfate <=> Diphosphate + Adenylyl sulfate (R00529, EC 2.7.7.4). Catalysed by 3'-phosphoadenosine 5'-phosphosulfate synthase: PAPSS1 (104036349), PAPSS2 (104037204).
  Adenylyl sulfate => 3'-Phosphoadenylyl sulfate. ATP + Adenylyl sulfate <=> ADP + 3'-Phosphoadenylyl sulfate (R00509, EC 2.7.1.25). Catalysed by 3'-phosphoadenosine 5'-phosphosulfate synthase: PAPSS1, PAPSS2.

The pathway described above: Purine metabolism - Pelecanus crispus (Dalmatian pelican)
KEGG pathway pcri00230
Class: Metabolism > Nucleotide metabolism

[Modules complete in this genome]
  Adenine ribonucleotide biosynthesis, IMP => ADP,ATP (M00049)
  Guanine ribonucleotide biosynthesis, IMP => GDP,GTP (M00050)
  Deoxyribonucleotide biosynthesis, ADP/GDP/CDP/UDP => dATP/dGTP/dCTP/dUTP (M00053)
  PRPP biosynthesis, ribose-5P => PRPP (M00005)
  Guanine ribonucleotide degradation, GMP => Urate (M00959)
  Adenine ribonucleotide degradation, AMP => Urate (M00958)
